10089 (GEMsforTrophicLevels): Bile acid recycling
Organism: Mus caroli
32 reactions and 13 genes.

- AMP + choloyl-CoA + PPi ⇌ ATP + cholate + CoA in the endoplasmic reticulum. HMR_1848 (EC 6.2.1.7), encoded by Slc27a2 or Slc27a5. PMID 10749848, 10884298, 438652.
- cholate [extracellular] + GSH [cytosol] + HCO3- [cytosol] ⇌ cholate [cytosol] + GSH [extracellular] + HCO3- [extracellular]. HMR_1875, encoded by MGP_CAROLIEiJ_G0029027 or Slc7a9. PMID 11076394, 11076396, 14579113.
- cholate [extracellular] + glutathionyl-leukotriene C4 [cytosol] + HCO3- [cytosol] ⇌ cholate [cytosol] + glutathionyl-leukotriene C4 [extracellular] + HCO3- [extracellular]. HMR_1880, encoded by MGP_CAROLIEiJ_G0029027 or Slc7a9. PMID 11076394, 11076396, 14579113.
- cholate [extracellular] + HCO3- [cytosol] + S-glutathionyl-2-4-dinitrobenzene [cytosol] ⇌ cholate [cytosol] + HCO3- [extracellular] + S-glutathionyl-2-4-dinitrobenzene [extracellular]. HMR_1881, encoded by MGP_CAROLIEiJ_G0029027 or Slc7a9. PMID 11076394, 11076396, 14579113.
- cholate [extracellular] + HCO3- [cytosol] + S-glutathionyl-ethacrynic acid [cytosol] ⇌ cholate [cytosol] + HCO3- [extracellular] + S-glutathionyl-ethacrynic acid [extracellular]. HMR_1882, encoded by MGP_CAROLIEiJ_G0029027 or Slc7a9. PMID 11076394, 11076396, 14579113.
- glycocholate [extracellular] + GSH [cytosol] + HCO3- [cytosol] ⇌ glycocholate [cytosol] + GSH [extracellular] + HCO3- [extracellular]. HMR_1876, encoded by MGP_CAROLIEiJ_G0029027 or Slc7a9. PMID 11076394, 11076396, 14579113.
- ATP [cytosol] + glycocholate [cytosol] + H2O [cytosol] → ADP [cytosol] + glycocholate [extracellular] + H+ [cytosol] + Pi [cytosol]. HMR_1868, encoded by Abcc3 or Abcc4 or Slc51a or Abcb11 or Slc51b. PMID 12663868, 17404808, 11076396.
- glycocholate [extracellular] + Na+ [extracellular] → glycocholate [cytosol] + Na+ [cytosol]. HMR_1862, encoded by Slc10a1 or Slc10a2. PMID 15297262.
- glutathionyl-leukotriene C4 [cytosol] + glycocholate [extracellular] + HCO3- [cytosol] ⇌ glutathionyl-leukotriene C4 [extracellular] + glycocholate [cytosol] + HCO3- [extracellular]. HMR_1883, encoded by MGP_CAROLIEiJ_G0029027 or Slc7a9. PMID 11076394, 11076396, 14579113.
- chenodiol [extracellular] + glutathionyl-leukotriene C4 [cytosol] + HCO3- [cytosol] ⇌ chenodiol [cytosol] + glutathionyl-leukotriene C4 [extracellular] + HCO3- [extracellular]. HMR_1886, encoded by MGP_CAROLIEiJ_G0029027 or Slc7a9. PMID 11076394, 11076396, 14579113.
- ATP [cytosol] + chenodiol [cytosol] + H2O [cytosol] → ADP [cytosol] + chenodiol [extracellular] + H+ [cytosol] + Pi [cytosol]. HMR_1853, encoded by Abcc1 or MGP_CAROLIEiJ_G0022986. PMID 14716480, 15209530, 15297262.
- chenodiol [extracellular] + 2 Na+ [extracellular] → chenodiol [cytosol] + 2 Na+ [cytosol]. HMR_1864, encoded by Slc10a1 or Slc10a2. PMID 11076396, 11819755, 17404808, 6384004.
- chenodiol [extracellular] + HCO3- [cytosol] + S-glutathionyl-2-4-dinitrobenzene [cytosol] ⇌ chenodiol [cytosol] + HCO3- [extracellular] + S-glutathionyl-2-4-dinitrobenzene [extracellular]. HMR_1887, encoded by MGP_CAROLIEiJ_G0029027 or Slc7a9. PMID 11076394, 11076396, 14579113.
- chenodiol [extracellular] + HCO3- [cytosol] + S-glutathionyl-ethacrynic acid [cytosol] ⇌ chenodiol [cytosol] + HCO3- [extracellular] + S-glutathionyl-ethacrynic acid [extracellular]. HMR_1888, encoded by MGP_CAROLIEiJ_G0029027 or Slc7a9. PMID 11076394, 11076396, 14579113.
- GSH [cytosol] + HCO3- [cytosol] + taurocholate [extracellular] ⇌ GSH [extracellular] + HCO3- [extracellular] + taurocholate [cytosol]. HMR_1877, encoded by MGP_CAROLIEiJ_G0029027 or Slc7a9. PMID 11076394, 11076396, 14579113.
- GSH [cytosol] + HCO3- [cytosol] + taurochenodeoxycholate [extracellular] ⇌ GSH [extracellular] + HCO3- [extracellular] + taurochenodeoxycholate [cytosol]. HMR_1879, encoded by MGP_CAROLIEiJ_G0029027 or Slc7a9. PMID 11076394, 11076396, 14579113.
- glycocholate [extracellular] + HCO3- [cytosol] + S-glutathionyl-2-4-dinitrobenzene [cytosol] ⇌ glycocholate [cytosol] + HCO3- [extracellular] + S-glutathionyl-2-4-dinitrobenzene [extracellular]. HMR_1884, encoded by MGP_CAROLIEiJ_G0029027 or Slc7a9. PMID 11076394, 11076396, 14579113.
- glycocholate [extracellular] + HCO3- [cytosol] + S-glutathionyl-ethacrynic acid [cytosol] ⇌ glycocholate [cytosol] + HCO3- [extracellular] + S-glutathionyl-ethacrynic acid [extracellular]. HMR_1885, encoded by MGP_CAROLIEiJ_G0029027 or Slc7a9. PMID 11076394, 11076396, 14579113.
- glutathionyl-leukotriene C4 [cytosol] + HCO3- [cytosol] + taurocholate [extracellular] ⇌ glutathionyl-leukotriene C4 [extracellular] + HCO3- [extracellular] + taurocholate [cytosol]. HMR_1889, encoded by MGP_CAROLIEiJ_G0029027 or Slc7a9. PMID 11076394, 11076396, 14579113.
- glutathionyl-leukotriene C4 [cytosol] + HCO3- [cytosol] + taurochenodeoxycholate [extracellular] ⇌ glutathionyl-leukotriene C4 [extracellular] + HCO3- [extracellular] + taurochenodeoxycholate [cytosol]. HMR_1892, encoded by MGP_CAROLIEiJ_G0029027 or Slc7a9. PMID 11076394, 11076396, 14579113.
- HCO3- [cytosol] + S-glutathionyl-2-4-dinitrobenzene [cytosol] + taurocholate [extracellular] ⇌ HCO3- [extracellular] + S-glutathionyl-2-4-dinitrobenzene [extracellular] + taurocholate [cytosol]. HMR_1890, encoded by MGP_CAROLIEiJ_G0029027 or Slc7a9. PMID 11076394, 11076396, 14579113.
- HCO3- [cytosol] + S-glutathionyl-ethacrynic acid [cytosol] + taurocholate [extracellular] ⇌ HCO3- [extracellular] + S-glutathionyl-ethacrynic acid [extracellular] + taurocholate [cytosol]. HMR_1891, encoded by MGP_CAROLIEiJ_G0029027 or Slc7a9. PMID 11076394, 11076396, 14579113.
- HCO3- [cytosol] + S-glutathionyl-2-4-dinitrobenzene [cytosol] + taurochenodeoxycholate [extracellular] ⇌ HCO3- [extracellular] + S-glutathionyl-2-4-dinitrobenzene [extracellular] + taurochenodeoxycholate [cytosol]. HMR_1893, encoded by MGP_CAROLIEiJ_G0029027 or Slc7a9. PMID 11076394, 11076396, 14579113.
- HCO3- [cytosol] + S-glutathionyl-ethacrynic acid [cytosol] + taurochenodeoxycholate [extracellular] ⇌ HCO3- [extracellular] + S-glutathionyl-ethacrynic acid [extracellular] + taurochenodeoxycholate [cytosol]. HMR_1894, encoded by MGP_CAROLIEiJ_G0029027 or Slc7a9. PMID 11076394, 11076396, 14579113.
- ATP [cytosol] + H2O [cytosol] + taurochenodeoxycholate [cytosol] → ADP [cytosol] + H+ [cytosol] + Pi [cytosol] + taurochenodeoxycholate [extracellular]. HMR_1872, encoded by Abcc3 or Abcc4 or Abcc1 or Slc51a or Abcb11 or Slc51b. PMID 12663868, 17404808, 11076396.
- 2 Na+ [extracellular] + taurochenodeoxycholate [extracellular] → 2 Na+ [cytosol] + taurochenodeoxycholate [cytosol]. HMR_1866, encoded by Slc10a1 or Slc10a2. PMID 11076396, 11819755, 17404808, 6384004.
- ATP [cytosol] + H2O [cytosol] + taurocholate [cytosol] → ADP [cytosol] + H+ [cytosol] + Pi [cytosol] + taurocholate [extracellular]. HMR_1870, encoded by Abcc3 or Abcc4 or Slc51a or Abcb11 or Slc51b. PMID 12663868, 17404808, 11076396.
- 2 Na+ [extracellular] + taurocholate [extracellular] → 2 Na+ [cytosol] + taurocholate [cytosol]. HMR_1865, encoded by Slc10a1 or Slc10a2. PMID 11076396, 11819755, 17404808, 6384004.
- glycocholate [extracellular] + 2 Na+ [extracellular] → glycocholate [cytosol] + 2 Na+ [cytosol]. HMR_1863, encoded by Slc10a1 or Slc10a2. PMID 11076396, 11819755, 17404808, 6384004.
- ATP [cytosol] + bilirubin-bisglucuronoside [cytosol] + H2O [cytosol] → ADP [cytosol] + bilirubin-bisglucuronoside [extracellular] + H+ [cytosol] + Pi [cytosol]. HMR_1896, encoded by Abcc3 or Abcc1 or MGP_CAROLIEiJ_G0022986. PMID 16983557, 16847695.
- glycochenodeoxycholate [extracellular] + 2 Na+ [extracellular] → glycochenodeoxycholate [cytosol] + 2 Na+ [cytosol]. HMR_1867, encoded by Slc10a1 or Slc10a2. PMID 11076396, 11819755, 17404808, 6384004.
- ATP [cytosol] + glycochenodeoxycholate [cytosol] + H2O [cytosol] → ADP [cytosol] + glycochenodeoxycholate [extracellular] + H+ [cytosol] + Pi [cytosol]. HMR_1874, encoded by Abcc3 or Abcc4 or Slc51a or Abcb11 or Slc51b. PMID 12663868, 17404808, 11076396.

Genes: Slc27a2, Slc27a5, Abcc1, MGP_CAROLIEiJ_G0022986, Slc10a1, Slc10a2, Abcc3, Abcc4, Slc51a, Abcb11, Slc51b, MGP_CAROLIEiJ_G0029027, Slc7a9